Hopanoid biosynthesis in Amycolatopsis acidicola

Class: Secondary metabolite biosynthesis. Proteins placed by automatic annotation (unreviewed entries).

Other members. Genes: shc (FPZ12_017595, A0A5N0V302)
